# Phosphonate and phosphinate metabolism - Prionailurus viverrinus (fishing cat)
KEGG pathway pviv00440
Organism: Prionailurus viverrinus (fishing cat) (Eukaryotes > Animals > Mammals > Carnivora)
Derived from the reference map by orthology, which does not show that the pathway is active here.
Class: Metabolism > Metabolism of other amino acids

Natural products containing carbon-phosphorous bonds, so-called C-P compounds, are derivatives of phosphonate and phosphinate with substitution of alkyl group for hydrogen of phosphorus-hydrogen bonds. C-P compounds have been found in many organisms, but only protists and bacteria, mostly Actinobacteria, have biosynthetic capacity. A common reaction in the biosynthetic pathway is C-P bond forming reaction from phosphoenolpyruvate (PEP) to phosphonopyruvate (PnPy) catalyzed by PEP phosphomutase. 2-Aminoethylphosphonate (AEP) is the most abundant C-P compound in the natural world. AEP derivatives include phosphonoprotein, phosphonoglycan, and phosphonolipid. Other known C-P compounds are bioactive substances used in medicine (antibiotics) and agriculture (herbicide) such as fosfomycin, FR-33289, rhizocticin, and bialaphos.

Reactions:
  2-Aminoethylphosphonate => CMP-2-aminoethylphosphonate. CTP + 2-Aminoethylphosphonate <=> Diphosphate + CMP-2-aminoethylphosphonate (R04247, EC 2.7.7.14). Catalysed by ethanolamine-phosphate cytidylyltransferase: PCYT2 (125151631).
  CMP-2-aminoethylphosphonate => Diacylglyceryl-2-aminoethylphosphonate. CMP-2-aminoethylphosphonate + 1,2-Diacyl-sn-glycerol <=> CMP + Diacylglyceryl-2-aminoethylphosphonate (R04920, EC 2.7.8.1). Catalysed by ethanolaminephosphotransferase: SELENOI (125163086); choline/ethanolamine phosphotransferase: CEPT1 (125173009).
  N-Trimethyl-2-aminoethylphosphonate => CMP-N-trimethyl-2-aminoethylphosphonate. CTP + N-Trimethyl-2-aminoethylphosphonate <=> Diphosphate + CMP-N-trimethyl-2-aminoethylphosphonate (R02590, EC 2.7.7.15). Catalysed by choline-phosphate cytidylyltransferase: PCYT1B (125157211), PCYT1A (125174947).
  CMP-N-trimethyl-2-aminoethylphosphonate => Diacylglyceryl-N-trimethyl-2-aminoethylphosphonate. CMP-N-trimethyl-2-aminoethylphosphonate + 1,2-Diacyl-sn-glycerol <=> CMP + Diacylglyceryl-N-trimethyl-2-aminoethylphosphonate (R04922, EC 2.7.8.2). Catalysed by diacylglycerol cholinephosphotransferase: CHPT1 (125171034); choline/ethanolamine phosphotransferase: CEPT1.
